Organism: Mycobacterium pseudokansasii. Proteins placed by automatic annotation (unreviewed entries).

Sub-pathway: phenylpyruvate from prephenate
Step 1 of 1: prephenate dehydratase (EC 4.2.1.51). Genes: pheA (LAUMK142_05664, A0A498R2J6)
  prephenate + H(+) = 3-phenylpyruvate + CO2 + H2O [RHEA:21648]

Pathway: L-phenylalanine biosynthesis (amino-acid biosynthesis) in Mycobacterium pseudokansasii.
